Gluconeogenesis in Argosarchus horridus

Class: Carbohydrate biosynthesis. Proteins placed by automatic annotation (unreviewed entries).

Member: triose-phosphate isomerase (EC 5.3.1.1). Genes: Tpi (A0A024AII1)
  D-glyceraldehyde 3-phosphate = dihydroxyacetone phosphate [RHEA:18585]
